Organism: Cucumis sativus
Source: MapMan bin assignment (MapMan store resource 536)

TRM6-TRM61 adenine-methyltransferase complex (2):
csav3_1g037790, csav3_2g029460

Guanine-methyltransferase (2):
csav3_2g002470, csav3_3g044270

Guanine-methyltransferase (1):
csav3_1g015560

Adenine-methyltransferase (1):
csav3_7g030430

Cytidine-methyltransferase (1):
csav3_4g035790

TRM7-TRM732/TRM734 cytidine/guanine-methyltransferase complex (5):
csav3_3g041540, csav3_3g031590, csav3_3g034060, csav3_3g041530, csav3_ung114880

TRM8-TRM82 guanine-methyltransferase complex (2):
csav3_2g031130, csav3_7g027950

TRM9-TRM112 uridine-methyltransferase complex (2):
csav3_2g033630 csav3_2g029680

TRM11-TRM112 guanine-methyltransferase complex (11):
csav3_7g014950, csav3_2g029680, csav3_7g014970, csav3_7g014980, csav3_7g015000, csav3_7g022230, csav3_7g014960, csav3_ung187480, csav3_7g015010, csav3_ung197500, csav3_ung189490

Guanine-methyltransferase (2):
csav3_5g010870, csav3_5g038660

Uridine-methyltransferase (2):
csav3_7g034980, csav3_6g013880

Guanine-methyltransferase (1):
csav3_3g002270

Cytidine-methyltransferase (1):
csav3_6g045280

MapMan bin: RNA processing > RNA modification > tRNA maturation > tRNA methylation
Identifier: 16.2.4.12
Parent bin: RNA processing > RNA modification > tRNA maturation
Child terms with annotated genes: RNA processing > RNA modification > tRNA maturation > tRNA methylation > TRM6-TRM61 tRNA adenine-methyltransferase complex (2); RNA processing > RNA modification > tRNA maturation > tRNA methylation > tRNA guanine-methyltransferase (TRM5) (2); RNA processing > RNA modification > tRNA maturation > tRNA methylation > tRNA guanine-methyltransferase (TRM10) (1); RNA processing > RNA modification > tRNA maturation > tRNA methylation > tRNA adenine-methyltransferase (TRM13) (1); RNA processing > RNA modification > tRNA maturation > tRNA methylation > tRNA cytidine-methyltransferase (TRM140) (1); RNA processing > RNA modification > tRNA maturation > tRNA methylation > TRM7-TRM732/TRM734 tRNA cytidine/guanine-methyltransferase complex (5); RNA processing > RNA modification > tRNA maturation > tRNA methylation > TRM8-TRM82 tRNA guanine-methyltransferase complex (2); RNA processing > RNA modification > tRNA maturation > tRNA methylation > TRM9-TRM112 tRNA uridine-methyltransferase complex (2); RNA processing > RNA modification > tRNA maturation > tRNA methylation > TRM11-TRM112 tRNA guanine-methyltransferase complex (11); RNA processing > RNA modification > tRNA maturation > tRNA methylation > tRNA guanine-methyltransferase (TRM1) (2); RNA processing > RNA modification > tRNA maturation > tRNA methylation > tRNA uridine-methyltransferase (TRM2) (2); RNA processing > RNA modification > tRNA maturation > tRNA methylation > tRNA guanine-methyltransferase (TRM3) (1); RNA processing > RNA modification > tRNA maturation > tRNA methylation > tRNA cytidine-methyltransferase (TRM4) (1)
